Protein modification > phosphorylation > protein kinase (TLK)
Beta vulgaris, MapMan bin assignment (PLAZA 5.0)

Identifier: 18.4.20
Parent bin: Protein modification > phosphorylation

Genes assigned to this bin (1):
- EL10Ac7g16253
